Organism: Microdochium bolleyi. Proteins placed by automatic annotation (unreviewed entries).

Sub-pathway: D-ribose 5-phosphate from D-ribulose 5-phosphate (non-oxidative stage)
Step 1 of 1: ribose-5-phosphate isomerase (EC 5.3.1.6). Genes: Micbo1qcDRAFT_192301 (A0A136JDM5)
  aldehydo-D-ribose 5-phosphate = D-ribulose 5-phosphate [RHEA:14657]

Sub-pathway: D-glyceraldehyde 3-phosphate and beta-D-fructose 6-phosphate from D-ribose 5-phosphate and D-xylulose 5-phosphate (non-oxidative stage)
Step 2 of 3: transaldolase (EC 2.2.1.2). Genes: Micbo1qcDRAFT_208643 (A0A136IPM6), Micbo1qcDRAFT_116973 (A0A136J9X7)
  D-sedoheptulose 7-phosphate + D-glyceraldehyde 3-phosphate = D-erythrose 4-phosphate + beta-D-fructose 6-phosphate [RHEA:17053]

Sub-pathway: D-ribulose 5-phosphate from D-glucose 6-phosphate (oxidative stage)
Step 1 of 3: glucose-6-phosphate dehydrogenase (NADP(+)) (EC 1.1.1.49); glucose-6-phosphate dehydrogenase [NAD(P)(+)] (EC 1.1.1.363). Genes: Micbo1qcDRAFT_163216 (A0A136J303)
  D-glucose 6-phosphate + NADP(+) = 6-phospho-D-glucono-1,5-lactone + NADPH + H(+) [RHEA:15841]
Step 2 of 3: 6-phosphogluconolactonase (EC 3.1.1.31). Genes: Micbo1qcDRAFT_159595 (A0A136JBB8)
  6-phospho-D-glucono-1,5-lactone + H2O = 6-phospho-D-gluconate + H(+) [RHEA:12556]
Step 3 of 3: phosphogluconate dehydrogenase (NADP(+)-dependent, decarboxylating) (EC 1.1.1.44). Genes: Micbo1qcDRAFT_126864 (A0A136IM19), Micbo1qcDRAFT_36448 (A0A136IMD9)
  6-phospho-D-gluconate + NADP(+) = D-ribulose 5-phosphate + CO2 + NADPH [RHEA:10116]

Sub-pathway: D-xylulose 5-phosphate from D-ribulose 5-phosphate (non-oxidative stage)
Step 1 of 1: ribulose-phosphate 3-epimerase (EC 5.1.3.1). Genes: Micbo1qcDRAFT_230741 (A0A136JEC8)
  D-ribulose 5-phosphate = D-xylulose 5-phosphate [RHEA:13677]

Pathway: pentose phosphate pathway (carbohydrate degradation) in Microdochium bolleyi.
